Galactose metabolism in Oceanobacillus bengalensis

Class: Carbohydrate metabolism. Proteins placed by automatic annotation (unreviewed entries).

Member: galactokinase (EC 2.7.1.6). Genes: galK (D8M05_16015, A0A494YTL9)
  alpha-D-galactose + ATP = alpha-D-galactose 1-phosphate + ADP + H(+) [RHEA:13553]
Member: UDP-glucose--hexose-1-phosphate uridylyltransferase (EC 2.7.7.12). Genes: galT (D8M05_16005, A0A494YTL5)
  alpha-D-galactose 1-phosphate + UDP-alpha-D-glucose = alpha-D-glucose 1-phosphate + UDP-alpha-D-galactose [RHEA:13989]
Member: UDP-glucose 4-epimerase (EC 5.1.3.2). Genes: galE (D8M05_16010, A0A494YTP5)
  UDP-alpha-D-glucose = UDP-alpha-D-galactose [RHEA:22168]
